Carbapenem biosynthesis - Pseudomonas corrugata
KEGG pathway pcg00332
Organism: Pseudomonas corrugata (Prokaryotes > Bacteria > other Gammaproteobacteria > Pseudomonas)
Derived from the reference map by orthology, which does not show that the pathway is active here.
Only part of this genome's gene assignments is listed here.
Class: Metabolism > Biosynthesis of other secondary metabolites

Reactions:
- L-Glutamate => L-Glutamyl 5-phosphate. ATP + L-Glutamate <=> ADP + L-Glutamyl 5-phosphate (R00239, EC 2.7.2.11). Catalysed by glutamate 5-kinase: AXG94_11140.
- L-Glutamyl 5-phosphate => L-Glutamate 5-semialdehyde. L-Glutamate 5-semialdehyde + Orthophosphate + NADP+ <=> L-Glutamyl 5-phosphate + NADPH + H+ (R03313, EC 1.2.1.41). Catalysed by glutamate-5-semialdehyde dehydrogenase: AXG94_11680.
